# Valine, leucine and isoleucine degradation - Pseudomonas fakonensis
KEGG pathway pfak00280
Organism: Pseudomonas fakonensis (Prokaryotes > Bacteria > other Gammaproteobacteria > Pseudomonas)
Genes are placed on KEGG's reference pathway by orthology. The organism may not use every step.
Class: Metabolism > Amino acid metabolism

## Leucine degradation, leucine => acetoacetate + acetyl-CoA (module M00036, complete in this genome)
1) L-Leucine <=> 4-Methyl-2-oxopentanoate. L-Leucine + 2-Oxoglutarate <=> 4-Methyl-2-oxopentanoate + L-Glutamate (R01090, EC 2.6.1.42). Catalysed by branched-chain amino acid aminotransferase: KSS94_15970.
2) 4-Methyl-2-oxopentanoate + Enzyme N6-(lipoyl)lysine => [Dihydrolipoyllysine-residue (2-methylpropanoyl)transferase] S-(3-methylbutanoyl)dihydrolipoyllysine. 4-Methyl-2-oxopentanoate + Thiamin diphosphate <=> 3-Methyl-1-hydroxybutyl-ThPP + CO2 (R07601, EC 1.2.4.4). Catalysed by 2-oxoisovalerate dehydrogenase E1 component subunit alpha: KSS94_19405; 2-oxoisovalerate dehydrogenase E1 component subunit beta: KSS94_19410. Then: 3-Methyl-1-hydroxybutyl-ThPP + Enzyme N6-(lipoyl)lysine <=> [Dihydrolipoyllysine-residue (2-methylpropanoyl)transferase] S-(3-methylbutanoyl)dihydrolipoyllysine + Thiamin diphosphate (R07602, EC 1.2.4.4). Catalysed by 2-oxoisovalerate dehydrogenase E1 component subunit alpha: KSS94_19405; 2-oxoisovalerate dehydrogenase E1 component subunit beta: KSS94_19410.
3) [Dihydrolipoyllysine-residue (2-methylpropanoyl)transferase] S-(3-methylbutanoyl)dihydrolipoyllysine => 3-Methylbutanoyl-CoA + Enzyme N6-(dihydrolipoyl)lysine. 3-Methylbutanoyl-CoA + Enzyme N6-(dihydrolipoyl)lysine <=> CoA + [Dihydrolipoyllysine-residue (2-methylpropanoyl)transferase] S-(3-methylbutanoyl)dihydrolipoyllysine (R04097, EC 2.3.1.168). Catalysed by 2-oxoisovalerate dehydrogenase E2 component (dihydrolipoyl transacylase): KSS94_19415.
4) Enzyme N6-(dihydrolipoyl)lysine => Enzyme N6-(lipoyl)lysine. Enzyme N6-(dihydrolipoyl)lysine + NAD+ <=> Enzyme N6-(lipoyl)lysine + NADH + H+ (R07618, EC 1.8.1.4). Catalysed by dihydrolipoyl dehydrogenase: lpdA (KSS94_26935), lpdA (KSS94_18245), lpdA (KSS94_19420).
5) From the product of step 3: 3-Methylbutanoyl-CoA => 3-Methylcrotonyl-CoA. 3-Methylbutanoyl-CoA + FAD <=> 3-Methylcrotonyl-CoA + FADH2 (R04095, EC 1.3.8.4, 1.3.8.7). Catalysed by acyl-CoA dehydrogenase: KSS94_11385, KSS94_12310; isovaleryl-CoA dehydrogenase: KSS94_09770.
6) 3-Methylcrotonyl-CoA => 3-Methylglutaconyl-CoA. ATP + 3-Methylcrotonyl-CoA + HCO3- <=> ADP + Orthophosphate + 3-Methylglutaconyl-CoA (R04138, EC 6.4.1.4). Catalysed by 3-methylcrotonyl-CoA carboxylase alpha subunit: KSS94_09755; 3-methylcrotonyl-CoA carboxylase beta subunit: KSS94_09765.
7) 3-Methylglutaconyl-CoA <=> (S)-3-Hydroxy-3-methylglutaryl-CoA. (S)-3-Hydroxy-3-methylglutaryl-CoA <=> 3-Methylglutaconyl-CoA + H2O (R02085, EC 4.2.1.18). Catalysed by methylglutaconyl-CoA hydratase: KSS94_09760.
8) (S)-3-Hydroxy-3-methylglutaryl-CoA => Acetoacetate. (S)-3-Hydroxy-3-methylglutaryl-CoA <=> Acetyl-CoA + Acetoacetate (R01360, EC 4.1.3.4). Catalysed by hydroxymethylglutaryl-CoA lyase: KSS94_16355.

## Further reactions
* Propanoyl-CoA => (S)-Methylmalonyl-CoA. ATP + Propanoyl-CoA + HCO3- <=> ADP + Orthophosphate + (S)-Methylmalonyl-CoA (R01859, EC 6.4.1.3). Catalysed by acetyl-CoA/propionyl-CoA/long-chain acyl-CoA carboxylase, biotin carboxylase, biotin carboxyl carrier protein: KSS94_10995.
* (S)-Methylmalonyl-CoA <=> (R)-Methylmalonyl-CoA. (R)-Methylmalonyl-CoA <=> (S)-Methylmalonyl-CoA (R02765, EC 5.1.99.1). Catalysed by methylmalonyl-CoA/ethylmalonyl-CoA epimerase: KSS94_10680.
* L-Leucine <=> 4-Methyl-2-oxopentanoate. L-Leucine + H2O + NAD+ <=> 4-Methyl-2-oxopentanoate + Ammonia + NADH + H+ (R01088, EC 1.4.1.9). Catalysed by leucine dehydrogenase: KSS94_04375.
* 3-Methyl-2-oxobutanoic acid + Thiamin diphosphate => 2-Methyl-1-hydroxypropyl-ThPP. 3-Methyl-2-oxobutanoic acid + Thiamin diphosphate <=> 2-Methyl-1-hydroxypropyl-ThPP + CO2 (R07599, EC 1.2.4.4). Catalysed by 2-oxoisovalerate dehydrogenase E1 component subunit alpha: KSS94_19405; 2-oxoisovalerate dehydrogenase E1 component subunit beta: KSS94_19410.
* 2-Methyl-1-hydroxypropyl-ThPP + Enzyme N6-(lipoyl)lysine <=> [Dihydrolipoyllysine-residue (2-methylpropanoyl)transferase] S-(2-methylpropanoyl)dihydrolipoyllysine + Thiamin diphosphate (R07600, EC 1.2.4.4). Catalysed by 2-oxoisovalerate dehydrogenase E1 component subunit alpha: KSS94_19405; 2-oxoisovalerate dehydrogenase E1 component subunit beta: KSS94_19410.
* (S)-3-Methyl-2-oxopentanoic acid + Thiamin diphosphate => 2-Methyl-1-hydroxybutyl-ThPP. (S)-3-Methyl-2-oxopentanoic acid + Thiamin diphosphate <=> 2-Methyl-1-hydroxybutyl-ThPP + CO2 (R07603, EC 1.2.4.4). Catalysed by 2-oxoisovalerate dehydrogenase E1 component subunit alpha: KSS94_19405; 2-oxoisovalerate dehydrogenase E1 component subunit beta: KSS94_19410.
* Enzyme N6-(lipoyl)lysine + 2-Methyl-1-hydroxybutyl-ThPP => [Dihydrolipoyllysine-residue (2-methylpropanoyl)transferase] S-(2-methylbutanoyl)dihydrolipoyllysine + Thiamin diphosphate. 2-Methyl-1-hydroxybutyl-ThPP + Enzyme N6-(lipoyl)lysine <=> [Dihydrolipoyllysine-residue (2-methylpropanoyl)transferase] S-(2-methylbutanoyl)dihydrolipoyllysine + Thiamin diphosphate (R07604, EC 1.2.4.4). Catalysed by 2-oxoisovalerate dehydrogenase E1 component subunit alpha: KSS94_19405; 2-oxoisovalerate dehydrogenase E1 component subunit beta: KSS94_19410.
* [Dihydrolipoyllysine-residue (2-methylpropanoyl)transferase] S-(2-methylbutanoyl)dihydrolipoyllysine => (S)-2-Methylbutanoyl-CoA + Enzyme N6-(dihydrolipoyl)lysine. (S)-2-Methylbutanoyl-CoA + Enzyme N6-(dihydrolipoyl)lysine <=> CoA + [Dihydrolipoyllysine-residue (2-methylpropanoyl)transferase] S-(2-methylbutanoyl)dihydrolipoyllysine (R03174, EC 2.3.1.168). Catalysed by 2-oxoisovalerate dehydrogenase E2 component (dihydrolipoyl transacylase): KSS94_19415.
* (S)-2-Methylbutanoyl-CoA => 2-Methylbut-2-enoyl-CoA. (S)-2-Methylbutanoyl-CoA + Acceptor <=> 2-Methylbut-2-enoyl-CoA + Reduced acceptor (R03172, EC 1.3.8.1, 1.3.8.7). Catalysed by butyryl-CoA dehydrogenase: KSS94_17840; acyl-CoA dehydrogenase: KSS94_11385, KSS94_12310.
* 2-Methylbut-2-enoyl-CoA => (2S,3S)-3-Hydroxy-2-methylbutanoyl-CoA. (2S,3S)-3-Hydroxy-2-methylbutanoyl-CoA <=> 2-Methylbut-2-enoyl-CoA + H2O (R04204, EC 4.2.1.17). Catalysed by enoyl-CoA hydratase: KSS94_17835; 3-hydroxyacyl-CoA dehydrogenase / enoyl-CoA hydratase / 3-hydroxybutyryl-CoA epimerase / enoyl-CoA isomerase: fadB (KSS94_08520).
* (2S,3S)-3-Hydroxy-2-methylbutanoyl-CoA <=> 2-Methylacetoacetyl-CoA. (2S,3S)-3-Hydroxy-2-methylbutanoyl-CoA + NAD+ <=> 2-Methylacetoacetyl-CoA + NADH + H+ (R04203, EC 1.1.1.35). Catalysed by 3-hydroxyacyl-CoA dehydrogenase / enoyl-CoA hydratase / 3-hydroxybutyryl-CoA epimerase / enoyl-CoA isomerase: fadB.
* 2-Methylacetoacetyl-CoA => Propanoyl-CoA + Acetyl-CoA. Propanoyl-CoA + Acetyl-CoA <=> CoA + 2-Methylacetoacetyl-CoA (R00927, EC 2.3.1.16). Catalysed by acetyl-CoA acyltransferase: fadA (KSS94_08525).
* Acetyl-CoA <=> Acetoacetyl-CoA. 2 Acetyl-CoA <=> CoA + Acetoacetyl-CoA (R00238, EC 2.3.1.16, 2.3.1.9). Catalysed by acetyl-CoA C-acetyltransferase: KSS94_23710, KSS94_04245, KSS94_13335, KSS94_17845; acetyl-CoA acyltransferase: fadA.
* [Dihydrolipoyllysine-residue (2-methylpropanoyl)transferase] S-(2-methylpropanoyl)dihydrolipoyllysine => 2-Methylpropanoyl-CoA + Enzyme N6-(dihydrolipoyl)lysine. 2-Methylpropanoyl-CoA + Enzyme N6-(dihydrolipoyl)lysine <=> CoA + [Dihydrolipoyllysine-residue (2-methylpropanoyl)transferase] S-(2-methylpropanoyl)dihydrolipoyllysine (R02662, EC 2.3.1.168). Catalysed by 2-oxoisovalerate dehydrogenase E2 component (dihydrolipoyl transacylase): KSS94_19415.
* 2-Methylpropanoyl-CoA => 2-Methylprop-2-enoyl-CoA. 2-Methylpropanoyl-CoA + Acceptor <=> 2-Methylprop-2-enoyl-CoA + Reduced acceptor (R02661, EC 1.3.8.1, 1.3.8.7). Catalysed by butyryl-CoA dehydrogenase: KSS94_17840; acyl-CoA dehydrogenase: KSS94_11385, KSS94_12310.
* 2-Methylprop-2-enoyl-CoA => (S)-3-Hydroxyisobutyryl-CoA. 2-Methylprop-2-enoyl-CoA + H2O <=> (S)-3-Hydroxyisobutyryl-CoA (R04224, EC 4.2.1.17). Catalysed by enoyl-CoA hydratase: KSS94_17835; 3-hydroxyacyl-CoA dehydrogenase / enoyl-CoA hydratase / 3-hydroxybutyryl-CoA epimerase / enoyl-CoA isomerase: fadB.
* (S)-3-Hydroxyisobutyrate <=> (S)-Methylmalonate semialdehyde. (S)-3-Hydroxyisobutyrate + NAD+ <=> (S)-Methylmalonate semialdehyde + NADH + H+ (R05066, EC 1.1.1.31). Catalysed by 3-hydroxyisobutyrate dehydrogenase: mmsB (KSS94_23565).
* 3-Methylcrotonyl-CoA <=> 3-Hydroxyisovaleryl-CoA. 3-Hydroxyisovaleryl-CoA <=> 3-Methylcrotonyl-CoA + H2O (R04137, EC 4.2.1.17). Catalysed by enoyl-CoA hydratase: KSS94_17835; 3-hydroxyacyl-CoA dehydrogenase / enoyl-CoA hydratase / 3-hydroxybutyryl-CoA epimerase / enoyl-CoA isomerase: fadB.
* Acetoacetate <=> Acetoacetyl-CoA. Succinyl-CoA + Acetoacetate <=> Succinate + Acetoacetyl-CoA (R00410, EC 2.8.3.5). Catalysed by 3-oxoacid CoA-transferase subunit A: KSS94_13370; 3-oxoacid CoA-transferase subunit B: KSS94_13375.
* L-Valine <=> 3-Methyl-2-oxobutanoic acid. L-Valine + 2-Oxoglutarate <=> 3-Methyl-2-oxobutanoic acid + L-Glutamate (R01214, EC 2.6.1.42). Catalysed by branched-chain amino acid aminotransferase: KSS94_15970.
* L-Valine <=> 3-Methyl-2-oxobutanoic acid. L-Valine + H2O + NAD+ <=> 3-Methyl-2-oxobutanoic acid + Ammonia + NADH + H+ (R01434, EC 1.4.1.9). Catalysed by leucine dehydrogenase: KSS94_04375.
* 2-Methyl-3-oxopropanoate => Propanoyl-CoA. 2-Methyl-3-oxopropanoate + CoA + NAD+ <=> Propanoyl-CoA + CO2 + NADH + H+ (R00922, EC 1.2.1.27). Catalysed by malonate-semialdehyde dehydrogenase (acetylating) / methylmalonate-semialdehyde dehydrogenase: KSS94_23570, KSS94_23635, KSS94_10200, KSS94_12175.
* L-Isoleucine <=> (S)-3-Methyl-2-oxopentanoic acid. L-Isoleucine + 2-Oxoglutarate <=> (S)-3-Methyl-2-oxopentanoic acid + L-Glutamate (R02199, EC 2.6.1.42). Catalysed by branched-chain amino acid aminotransferase: KSS94_15970.
* L-3-Aminoisobutanoate <=> (S)-Methylmalonate semialdehyde. L-Alanine + (S)-Methylmalonate semialdehyde <=> Pyruvate + L-3-Aminoisobutanoate (R04187, EC 2.6.1.18). Catalysed by beta-alanine--pyruvate transaminase: KSS94_23640, KSS94_12170.

## Modules complete in this genome
* Leucine degradation, leucine => acetoacetate + acetyl-CoA (M00036)
